One subsystem of AGORA2 Bacillus megaterium WSH 002, a genome-scale metabolic model of Bacillus megaterium WSH 002, version 2.01: 7 reactions and 9 genes.

- O2 [extracellular space] + R788 (Fostamatinib) [extracellular space] => Carbon dioxide [extracellular space] + proton [cytosol] + hydrogenphosphate [cytosol] + R406 [extracellular space]. Glycerone Phosphate Phosphohydrolase (Fostamatinib), encoded by 1006007.3.4098.peg.
- Chloramphenicol + proton + Nicotinamide adenine dinucleotide phosphate - reduced <=> Water + Nicotinamide adenine dinucleotide phosphate + Nitrosochloramphenicol in the cytosol. Chloramphenicol Microbiota nitroreduction, encoded by 1006007.3.1877.peg or 1006007.3.255.peg or 1006007.3.2995.peg or 1006007.3.3996.peg.
- Clonazepam + 3 proton + 3 Nicotinamide adenine dinucleotide phosphate - reduced <=> 7-Aminoclonazepam + 2 Water + 3 Nicotinamide adenine dinucleotide phosphate in the cytosol. Clonazepam Microbiota nitroreduction, encoded by 1006007.3.1877.peg or 1006007.3.255.peg or 1006007.3.2995.peg or 1006007.3.3996.peg.
- Gemcitabine + Water + proton => 2,2-Difluorodeoxyuridine + Ammonium in the cytosol. Cytidine Deaminase (Gemcitabine), encoded by 1006007.3.2491.peg or 1006007.3.725.peg.
- 5-Fluorocytosine + Water + proton => 5-Fluorouracil + Ammonium in the cytosol. Cytosine Deaminase (5-Fluorocytosine), encoded by 1006007.3.4345.peg.
- Water + Lactulose => D-Fructose + D-Galactose in the extracellular space. B-Galactosidase (Lactulose), Extracellular, encoded by 1006007.3.3157_8.peg.
- 3 proton + 3 Nicotinamide adenine dinucleotide phosphate - reduced + Nitrazepam, Benzalin, Neozepam <=> 7-Amino Nitrozepam + 2 Water + 3 Nicotinamide adenine dinucleotide phosphate in the cytosol. Nitrazepam Microbiota nitroreduction, encoded by 1006007.3.1877.peg or 1006007.3.255.peg or 1006007.3.2995.peg or 1006007.3.3996.peg.

Subsystem: Drug metabolism